Starch and sucrose metabolism in Anaerotruncus colihominis ERR1022453
Subsystem of AGORA2 Anaerotruncus colihominis ERR1022453, a genome-scale metabolic model of Anaerotruncus colihominis ERR1022453, version 2.01. It holds 14 reactions and 7 genes.

- Maltose + maltotriose -> D-glucose + Maltotetraose in the cytosol. Amylomaltase (maltotriose) (EC 2.4.1.25), encoded by ERR1022453.contigs.RAST.CDS.1699.
- Water + alpha-Methyl-D-glucoside <-> D-glucose + methanol in the cytosol. beta-glucosidase (methyl-alpha-D-glucoside) (EC 3.2.1.21), encoded by ERR1022453.contigs.RAST.CDS.3014.
- Water + beta-Methylglucoside <-> D-glucose + methanol in the cytosol. beta-glucosidase (EC 3.2.1.21), encoded by ERR1022453.contigs.RAST.CDS.3014.
- Maltose + Maltotetraose -> D-glucose + maltopentaose in the cytosol. Amylomaltase (maltotetraose) (EC 2.4.1.25), encoded by ERR1022453.contigs.RAST.CDS.1699.
- Maltose + maltopentaose -> D-glucose + Maltohexaose in the cytosol. Amylomaltase (maltopentaose) (EC 2.4.1.25), encoded by ERR1022453.contigs.RAST.CDS.1699.
- Maltose + Maltohexaose -> D-glucose + maltoheptaose in the cytosol. Amylomaltase (maltohexaose) (EC 2.4.1.25), encoded by ERR1022453.contigs.RAST.CDS.1699.
- cellobiose + Water -> 2 D-glucose in the cytosol. 1,4-beta-D-Glucan glucohydrolase (EC 3.2.1.21), encoded by ERR1022453.contigs.RAST.CDS.3014.
- Dextrin + 5 Water -> 6 D-glucose in the cytosol. Maltodextrin glucosidase (dextrin) (EC 3.2.1.20), no gene assigned.
- ADP alpha-D-glucoside(2-) -> ADP + Glycogen + proton in the cytosol. glycogen synthase (ADPGlc) (EC 2.4.1.21), encoded by ERR1022453.contigs.RAST.CDS.3670.
- Glycogen + hydrogenphosphate -> D-Glucose 1-phosphate in the cytosol. glycogen phosphorylase, encoded by ERR1022453.contigs.RAST.CDS.2926 or ERR1022453.contigs.RAST.CDS.1698.
- CTP + D-Glucose 1-phosphate + proton <-> CDPglucose + Diphosphate in the cytosol. Glucose-1-phosphate cytidylyltransferase (EC 2.7.7.33), encoded by ERR1022453.contigs.RAST.CDS.2341.
- Water + Maltose 6-phosphate -> D-Glucose 6-phosphate + D-glucose in the cytosol. maltose-6-phosphate hydrolase (EC 3.2.1.122), no gene assigned.
- Acetyl-CoA + Maltose <-> Acetyl-maltose + Coenzyme A in the cytosol. maltose O-acetyltransferase (EC 2.3.1.79), encoded by ERR1022453.contigs.RAST.CDS.227.
- Water + alpha,alpha-Trehalose 6-phosphate -> D-Glucose 6-phosphate + D-glucose in the cytosol. trehalose-6-phosphate hydrolase (EC 3.2.1.93), no gene assigned.

Genes: ERR1022453.contigs.RAST.CDS.1699, ERR1022453.contigs.RAST.CDS.3014, ERR1022453.contigs.RAST.CDS.2341, ERR1022453.contigs.RAST.CDS.2926, ERR1022453.contigs.RAST.CDS.1698, ERR1022453.contigs.RAST.CDS.3670, ERR1022453.contigs.RAST.CDS.227